Receptor: Pag.B03G000595.3.v3.1
Organism: Populus alba x Populus glandulosa

Ligands in cell-cell communication lists:
Pag.A01G002892.1.v3.1: listed by PlantPhoneDB; from orthologs
Pag.A01G003151.1.v3.1: listed by PlantPhoneDB; from orthologs
Pag.A18G000272.1.v3.1: listed by PlantPhoneDB; from orthologs
Pag.B01G002651.1.v3.1: listed by PlantPhoneDB; from orthologs
Pag.B01G002914.1.v3.1: listed by PlantPhoneDB; from orthologs